Lipoate biosynthesis in Kluyvera intermedia NCTC12125

Genome GCF_900635475.1 (Gammaproteobacteria); 3 of 3 orthologous groups present.

- LipA, Lipoate synthase (COG0320; EC 2.8.1.8): EL028_RS10435 (WP_062775205.1, 321 aa)
- LipB, Lipoate-protein ligase B (COG0321; EC 2.3.1.181): EL028_RS10425 (WP_126440810.1, 213 aa)
- LplA, Lipoate-protein ligase A (COG0095; EC 6.3.1.20): EL028_RS13745 (WP_062771630.1, 338 aa)
